Pathway: Peptidoglycan biosynthesis - Apilactobacillus apisilvae
KEGG pathway aapi00550
Organism: Apilactobacillus apisilvae (Prokaryotes > Bacteria > Bacilli > Apilactobacillus)
The steps and any description are KEGG's general ones. This genome's genes are matched to them by orthology.
Class: Metabolism > Glycan biosynthesis and metabolism

Peptidoglycan is a macromolecule made of long aminosugar strands cross-linked by short peptides. It forms the cell wall in bacteria surrounding the cytoplasmic membrane. The glycan strands are typically comprised of repeating N-acetylglucosamine (GlcNAc) and N-acetylmuramic acid (MurNAc) disaccharides. Each MurNAc is linked to a peptide of three to five amino acid residues. Disaccharide subunits are first assembled on the cytoplasmic side of the bacterial membrane on a polyisoprenoid anchor (lipid I and II). Polymerization of disaccharide subunits by transglycosylases and cross-linking of glycan strands by transpeptidases occur on the other side of the membrane. Bacterial cell wall biosynthesis inhibitors form a major class of antibiotics.

Reactions
UDP-N-acetyl-alpha-D-glucosamine => UDP-N-acetyl-3-(1-carboxyvinyl)-D-glucosamine. Phosphoenolpyruvate + UDP-N-acetyl-alpha-D-glucosamine <=> UDP-N-acetyl-3-(1-carboxyvinyl)-D-glucosamine + Orthophosphate (R00660, EC 2.5.1.7). Catalysed by UDP-N-acetylglucosamine 1-carboxyvinyltransferase: murA (MOO46_00665), MOO46_07095.
UDP-N-acetyl-3-(1-carboxyvinyl)-D-glucosamine => UDP-N-acetylmuramate. UDP-N-acetylmuramate + NAD+ <=> UDP-N-acetyl-3-(1-carboxyvinyl)-D-glucosamine + NADH + H+ (R03191, EC 1.3.1.98). Catalysed by UDP-N-acetylmuramate dehydrogenase: murB (MOO46_00395).
UDP-N-acetylmuramate => UDP-N-acetylmuramoyl-L-alanine. ATP + UDP-N-acetylmuramate + L-Alanine <=> ADP + Orthophosphate + UDP-N-acetylmuramoyl-L-alanine (R03193, EC 6.3.2.8). Catalysed by UDP-N-acetylmuramate--alanine ligase: murC (MOO46_01345).
UDP-N-acetylmuramoyl-L-alanine => UDP-N-acetylmuramoyl-L-alanyl-D-glutamate. ATP + UDP-N-acetylmuramoyl-L-alanine + D-Glutamate <=> ADP + Orthophosphate + UDP-N-acetylmuramoyl-L-alanyl-D-glutamate (R02783, EC 6.3.2.9). Catalysed by UDP-N-acetylmuramoylalanine--D-glutamate ligase: murD (MOO46_02900).
UDP-N-acetylmuramoyl-L-alanyl-gamma-D-glutamyl-L-lysine + D-Alanyl-D-alanine => UDPMurNAc(oyl-L-Ala-D-gamma-Glu-L-Lys-D-Ala-D-Ala). ATP + UDP-N-acetylmuramoyl-L-alanyl-gamma-D-glutamyl-L-lysine + D-Alanyl-D-alanine <=> ADP + Orthophosphate + UDPMurNAc(oyl-L-Ala-D-gamma-Glu-L-Lys-D-Ala-D-Ala) (R04573, EC 6.3.2.10). Catalysed by UDP-N-acetylmuramoyl-tripeptide--D-alanyl-D-alanine ligase: MOO46_07115.
UDPMurNAc(oyl-L-Ala-D-gamma-Glu-L-Lys-D-Ala-D-Ala) + di-trans,poly-cis-Undecaprenyl phosphate => MurAc(oyl-L-Ala-D-gamma-Glu-L-Lys-D-Ala-D-Ala)-diphospho-undecaprenol. UDPMurNAc(oyl-L-Ala-D-gamma-Glu-L-Lys-D-Ala-D-Ala) + di-trans,poly-cis-Undecaprenyl phosphate <=> UMP + MurAc(oyl-L-Ala-D-gamma-Glu-L-Lys-D-Ala-D-Ala)-diphospho-undecaprenol (R05629, EC 2.7.8.13). Catalysed by phospho-N-acetylmuramoyl-pentapeptide-transferase: mraY (MOO46_02905).
MurAc(oyl-L-Ala-D-gamma-Glu-L-Lys-D-Ala-D-Ala)-diphospho-undecaprenol => Undecaprenyl-diphospho-N-acetylmuramoyl-(N-acetylglucosamine)-L-alanyl-gamma-D-glutamyl-L-lysyl-D-alanyl-D-alanine. MurAc(oyl-L-Ala-D-gamma-Glu-L-Lys-D-Ala-D-Ala)-diphospho-undecaprenol + UDP-N-acetyl-alpha-D-glucosamine <=> Undecaprenyl-diphospho-N-acetylmuramoyl-(N-acetylglucosamine)-L-alanyl-gamma-D-glutamyl-L-lysyl-D-alanyl-D-alanine + UDP (R05662, EC 2.4.1.227). Catalysed by UDP-N-acetylglucosamine--N-acetylmuramyl-(pentapeptide) pyrophosphoryl-undecaprenol N-acetylglucosamine transferase: murG (MOO46_02895).
Undecaprenyl-diphospho-N-acetylmuramoyl-(N-acetylglucosamine)-L-alanyl-gamma-D-glutamyl-L-lysyl-D-alanyl-D-alanine => Undecaprenyl-diphospho-N-acetylmuramoyl-(N-acetylglucosamine)-L-alanyl-D-isoglutaminyl-L-lysyl-D-alanyl-D-alanine. ATP + Undecaprenyl-diphospho-N-acetylmuramoyl-(N-acetylglucosamine)-L-alanyl-gamma-D-glutamyl-L-lysyl-D-alanyl-D-alanine + Ammonia <=> ADP + Orthophosphate + Undecaprenyl-diphospho-N-acetylmuramoyl-(N-acetylglucosamine)-L-alanyl-D-isoglutaminyl-L-lysyl-D-alanyl-D-alanine (R05030, EC 6.3.5.13). Catalysed by lipid II isoglutaminyl synthase (glutamine-hydrolysing): MOO46_00585; lipid II isoglutaminyl synthase (glutamine-hydrolysing): MOO46_00590.
UDP-N-acetylmuramoyl-L-alanyl-D-glutamate => UDP-N-acetylmuramoyl-L-alanyl-gamma-D-glutamyl-meso-2,6-diaminopimelate. ATP + UDP-N-acetylmuramoyl-L-alanyl-D-glutamate + meso-2,6-Diaminoheptanedioate <=> ADP + Orthophosphate + UDP-N-acetylmuramoyl-L-alanyl-gamma-D-glutamyl-meso-2,6-diaminopimelate (R02788, EC 6.3.2.13). Catalysed by UDP-N-acetylmuramoyl-L-alanyl-D-glutamate--2,6-diaminopimelate ligase: MOO46_01245.
UDP-N-acetylmuramoyl-L-alanyl-gamma-D-glutamyl-meso-2,6-diaminopimelate + D-Alanyl-D-alanine => UDP-N-acetylmuramoyl-L-alanyl-D-glutamyl-6-carboxy-L-lysyl-D-alanyl-D-alanine. ATP + UDP-N-acetylmuramoyl-L-alanyl-gamma-D-glutamyl-meso-2,6-diaminopimelate + D-Alanyl-D-alanine <=> ADP + Orthophosphate + UDP-N-acetylmuramoyl-L-alanyl-D-glutamyl-6-carboxy-L-lysyl-D-alanyl-D-alanine (R04617, EC 6.3.2.10). Catalysed by UDP-N-acetylmuramoyl-tripeptide--D-alanyl-D-alanine ligase: MOO46_07115.
UDP-N-acetylmuramoyl-L-alanyl-D-glutamyl-6-carboxy-L-lysyl-D-alanyl-D-alanine + di-trans,poly-cis-Undecaprenyl phosphate => Undecaprenyl-diphospho-N-acetylmuramoyl-L-alanyl-D-glutamyl-meso-2,6-diaminopimeloyl-D-alanyl-D-alanine. UDP-N-acetylmuramoyl-L-alanyl-D-glutamyl-6-carboxy-L-lysyl-D-alanyl-D-alanine + di-trans,poly-cis-Undecaprenyl phosphate <=> UMP + Undecaprenyl-diphospho-N-acetylmuramoyl-L-alanyl-D-glutamyl-meso-2,6-diaminopimeloyl-D-alanyl-D-alanine (R05630, EC 2.7.8.13). Catalysed by phospho-N-acetylmuramoyl-pentapeptide-transferase: mraY.
Undecaprenyl-diphospho-N-acetylmuramoyl-L-alanyl-D-glutamyl-meso-2,6-diaminopimeloyl-D-alanyl-D-alanine => Undecaprenyl-diphospho-N-acetylmuramoyl-(N-acetylglucosamine)-L-alanyl-D-glutamyl-meso-2,6-diaminopimeloyl-D-alanyl-D-alanine. Undecaprenyl-diphospho-N-acetylmuramoyl-L-alanyl-D-glutamyl-meso-2,6-diaminopimeloyl-D-alanyl-D-alanine + UDP-N-acetyl-alpha-D-glucosamine <=> Undecaprenyl-diphospho-N-acetylmuramoyl-(N-acetylglucosamine)-L-alanyl-D-glutamyl-meso-2,6-diaminopimeloyl-D-alanyl-D-alanine + UDP (R05032, EC 2.4.1.227). Catalysed by UDP-N-acetylglucosamine--N-acetylmuramyl-(pentapeptide) pyrophosphoryl-undecaprenol N-acetylglucosamine transferase: murG.
UDP-N-acetyl-3-(1-carboxyvinyl)-D-glucosamine => UDP-N-acetylmuramate. UDP-N-acetylmuramate + NADP+ <=> UDP-N-acetyl-3-(1-carboxyvinyl)-D-glucosamine + NADPH + H+ (R03192, EC 1.3.1.98). Catalysed by UDP-N-acetylmuramate dehydrogenase: murB.
D-Alanine <=> D-Alanyl-D-alanine. ATP + 2 D-Alanine <=> ADP + Orthophosphate + D-Alanyl-D-alanine (R01150, EC 6.3.2.4). Catalysed by D-alanine-D-alanine ligase: MOO46_00730.
di-trans,poly-cis-Undecaprenol => di-trans,poly-cis-Undecaprenyl phosphate. ATP + di-trans,poly-cis-Undecaprenol <=> ADP + di-trans,poly-cis-Undecaprenyl phosphate (R05626, EC 2.7.1.66). Catalysed by undecaprenol kinase: MOO46_02330.
trans,trans-Farnesyl diphosphate => di-trans,poly-cis-Undecaprenyl diphosphate. trans,trans-Farnesyl diphosphate + 8 Isopentenyl diphosphate <=> di-trans,poly-cis-Undecaprenyl diphosphate + 8 Diphosphate (R06447, EC 2.5.1.31). Catalysed by undecaprenyl diphosphate synthase: MOO46_02535.

Other genes on the map
MOO46_01875: PBP1A family penicillin-binding protein [K05366; EC 2.4.99.28, 3.4.16.4]
MOO46_01280: PBP1A family penicillin-binding protein [K12555; EC 2.4.99.28, 3.4.16.4]
MOO46_02910: penicillin-binding protein [K08724]
MOO46_01525: penicillin-binding protein 2 [K21465]
MOO46_06690: serine hydrolase [K07258; EC 3.4.16.4]
